Organism: Poseidonibacter parvus. Proteins placed by automatic annotation (unreviewed entries).

Sub-pathway: 3-deoxy-D-manno-octulosonate from D-ribulose 5-phosphate
Step 2 of 3: 3-deoxy-8-phosphooctulonate synthase (EC 2.5.1.55). Genes: LPB137_10135 (A0A1P8KNQ9)
  D-arabinose 5-phosphate + phosphoenolpyruvate + H2O = 3-deoxy-alpha-D-manno-2-octulosonate-8-phosphate + phosphate [RHEA:14053]

Pathway: 3-deoxy-D-manno-octulosonate biosynthesis (carbohydrate biosynthesis) in Poseidonibacter parvus.
